# IFT46
Organism: Homo sapiens
Evidence: text mining, prediction, high-throughput screens or automatic expansion of pathway diagrams; not curated as such by hand
Identifier: Q9NQC8
Protein name: Intraflagellar transport protein 46 homolog

Text-mined or predicted regulation:
1. Transcription factors without a cited paper, each regulates transcription of IFT46: CTCF [ENCODE-proximal, PAZAR, DoRothEA confidence D]; E2F1, ESR1, ETS1, FOXA1, FOXP1, GATA3 [PAZAR, DoRothEA confidence D]; ELF1, GABPA, SIX5 [ENCODE-proximal]